Pathway: Quorum sensing - Paraburkholderia terricola
KEGG pathway pts02024
Organism: Paraburkholderia terricola (Prokaryotes > Bacteria > Betaproteobacteria > Paraburkholderia)
Genes are placed on KEGG's reference pathway by orthology. The organism may not use every step.
Only part of this genome's gene assignments is listed here.
Class: Cellular Processes > Cellular community - prokaryotes

[Interactions and regulation (reference wiring, genes placed by orthology)]
* CUJ90_29865 [gmr] acts indirectly on CUJ90_19945 [bapA].

[Genes]
* CUJ90_12250: phospholipase C, phosphocholine-specific [K01114; EC 3.1.4.3]
* CUJ90_23400: phospholipase C, phosphocholine-specific [K01114; EC 3.1.4.3]
* CUJ90_28505: phosphoesterase [K01114; EC 3.1.4.3]
* CUJ90_32000: phospholipase [K01114; EC 3.1.4.3]
* ribA (CUJ90_32170): GTP cyclohydrolase II [K01497; EC 3.5.4.25]
* CUJ90_02480: 3-deoxy-7-phosphoheptulonate synthase [K01626; EC 2.5.1.54]
* CUJ90_28580: 3-deoxy-7-phosphoheptulonate synthase [K01626; EC 2.5.1.54]
* CUJ90_16040: anthranilate synthase component I [K01657; EC 4.1.3.27]
* CUJ90_16045: aminodeoxychorismate/anthranilate synthase component II [K01658; EC 4.1.3.27]
* CUJ90_25605: hypothetical protein [K01728; EC 4.2.2.2]
* CUJ90_10955: long-chain fatty acid--CoA ligase [K01897; EC 6.2.1.3]
* CUJ90_14635: AMP-binding protein [K01897; EC 6.2.1.3]
* CUJ90_15950: long-chain fatty acid--CoA ligase [K01897; EC 6.2.1.3]
* CUJ90_20715: long-chain fatty acid--CoA ligase [K01897; EC 6.2.1.3]
* CUJ90_12715: ABC transporter ATP-binding protein [K01995]
* CUJ90_12720: branched-chain amino acid ABC transporter permease [K01995, K01998]
* CUJ90_14305: ABC transporter ATP-binding protein [K01995]
* CUJ90_18075: metal-dependent hydrolase [K01995]
* CUJ90_18120: ABC transporter ATP-binding protein [K01995]
* CUJ90_20720: ABC transporter ATP-binding protein [K01995]
* CUJ90_21665: ABC transporter ATP-binding protein [K01995]
* CUJ90_25000: ABC transporter ATP-binding protein [K01995]
* CUJ90_12710: ABC transporter ATP-binding protein [K01996]
* CUJ90_14300: ABC transporter ATP-binding protein [K01996]
* CUJ90_18070: ABC transporter ATP-binding protein [K01996]
* CUJ90_18115: ABC transporter ATP-binding protein [K01996]
* CUJ90_20740: ABC transporter ATP-binding protein [K01996]
* CUJ90_21660: ABC transporter ATP-binding protein [K01996]
* CUJ90_25005: ABC transporter ATP-binding protein [K01996]
* CUJ90_12725: branched-chain amino acid ABC transporter permease [K01997]
* CUJ90_14315: branched-chain amino acid ABC transporter permease [K01997]
* CUJ90_18080: branched-chain amino acid ABC transporter permease [K01997]
* CUJ90_18105: branched-chain amino acid ABC transporter permease [K01997]
* CUJ90_20725: branched-chain amino acid ABC transporter permease [K01997]
* CUJ90_21670: ABC transporter permease [K01997]
* CUJ90_24990: branched-chain amino acid ABC transporter permease [K01997]
* CUJ90_14310: ABC transporter ATP-binding protein [K01998]
* CUJ90_18100: branched-chain amino acid ABC transporter permease [K01998]
* CUJ90_20730: branched-chain amino acid ABC transporter permease [K01998]
* CUJ90_24995: branched-chain amino acid ABC transporter permease [K01998]
* CUJ90_00655: branched-chain amino acid ABC transporter substrate-binding protein [K01999]
* CUJ90_01270: branched-chain amino acid ABC transporter substrate-binding protein [K01999]
* CUJ90_03540: branched-chain amino acid ABC transporter substrate-binding protein [K01999]
* CUJ90_05185: branched-chain amino acid ABC transporter substrate-binding protein [K01999]
* CUJ90_12450: branched-chain amino acid ABC transporter substrate-binding protein [K01999]
* CUJ90_14320: branched-chain amino acid ABC transporter substrate-binding protein [K01999]
* CUJ90_17965: branched-chain amino acid ABC transporter substrate-binding protein [K01999]
* CUJ90_18090: branched-chain amino acid ABC transporter substrate-binding protein [K01999]
* CUJ90_18095: branched-chain amino acid ABC transporter substrate-binding protein [K01999]
* CUJ90_18110: ABC transporter permease [K01999]
* CUJ90_20735: ABC transporter permease [K01999]
* CUJ90_21640: ABC transporter substrate-binding protein [K01999]
* CUJ90_24985: branched-chain amino acid ABC transporter substrate-binding protein [K01999]
* CUJ90_25660: branched-chain amino acid ABC transporter substrate-binding protein [K01999]
* CUJ90_30275: branched-chain amino acid ABC transporter substrate-binding protein [K01999]
* CUJ90_30855: amino acid ABC transporter substrate-binding protein [K01999]
* CUJ90_09950: peptide ABC transporter ATP-binding protein [K02031]
* CUJ90_10305: ABC transporter ATP-binding protein [K02031]
* CUJ90_14480: ABC transporter ATP-binding protein [K02031]
* CUJ90_21305: ABC transporter ATP-binding protein [K02031]
* CUJ90_26630: ABC transporter [K02031]
* CUJ90_09955: ABC transporter ATP-binding protein [K02032]
* CUJ90_09940: peptide ABC transporter permease [K02033]
* CUJ90_10295: ABC transporter permease [K02033]
* CUJ90_14470: peptide ABC transporter permease [K02033]
* CUJ90_21295: ABC transporter permease [K02033]
* CUJ90_26620: ABC transporter permease [K02033]
* CUJ90_09945: ABC transporter permease [K02034]
* CUJ90_10300: peptide ABC transporter permease [K02034]
* CUJ90_14475: ABC transporter permease [K02034]
* CUJ90_21300: ABC transporter permease [K02034]
* CUJ90_26625: DNA-directed RNA polymerase subunit alpha [K02034]
* CUJ90_09935: ABC transporter substrate-binding protein [K02035]
* CUJ90_09990: ABC transporter substrate-binding protein [K02035]
* CUJ90_10290: peptide ABC transporter [K02035]
* CUJ90_14465: peptide ABC transporter substrate-binding protein [K02035]
* CUJ90_21290: ABC transporter substrate-binding protein [K02035]
* CUJ90_26615: ABC transporter substrate-binding protein [K02035]
* CUJ90_01425: ABC transporter ATP-binding protein [K02052]
* CUJ90_01910: Fe3+/spermidine/putrescine ABC transporter ATP-binding protein [K02052]
* CUJ90_05705: ABC transporter ATP-binding protein [K02052]
* CUJ90_21010: ABC transporter ATP-binding protein [K02052]
* CUJ90_21585: polyamine ABC transporter ATP-binding protein [K02052]
* CUJ90_21975: spermidine/putrescine ABC transporter ATP-binding protein [K02052]
* CUJ90_24230: ABC transporter ATP-binding protein [K02052]
* CUJ90_26225: polyamine ABC transporter ATP-binding protein [K02052]
* CUJ90_30645: ABC transporter ATP-binding protein [K02052]
* CUJ90_32220: ABC transporter ATP-binding protein [K02052]
* CUJ90_01420: spermidine/putrescine ABC transporter permease [K02053]
* CUJ90_01895: polyamine ABC transporter permease [K02053]
* CUJ90_05710: ABC transporter permease [K02053]
* CUJ90_05715: ABC transporter permease [K02053]
* CUJ90_21020: ABC transporter permease [K02053]
* CUJ90_21580: ABC transporter permease [K02053]
* CUJ90_21965: ABC transporter permease [K02053]
* CUJ90_24245: polyamine ABC transporter permease [K02053]
* CUJ90_26205: ABC transporter permease [K02053]
* CUJ90_30630: ABC transporter permease [K02053]
* CUJ90_32215: ABC transporter permease [K02053]
* CUJ90_01415: acriflavin resistance protein [K02054]
* CUJ90_01900: ABC transporter permease [K02054]
* CUJ90_21015: ABC transporter permease [K02054]
* CUJ90_21970: sugar ABC transporter permease [K02054]
* CUJ90_24240: ABC transporter permease [K02054]
* CUJ90_26210: ABC transporter permease [K02054]
* CUJ90_30635: ABC transporter permease [K02054]
* CUJ90_32210: ABC transporter permease [K02054]
* CUJ90_01410: iron ABC transporter substrate-binding protein [K02055]
* CUJ90_01905: ABC transporter substrate-binding protein [K02055]
* CUJ90_05720: ABC transporter substrate-binding protein [K02055]
* CUJ90_21040: ABC transporter substrate-binding protein [K02055]
* CUJ90_21590: ABC transporter substrate-binding protein [K02055]
* CUJ90_21980: ABC transporter substrate-binding protein [K02055]
* CUJ90_24235: ABC transporter substrate-binding protein [K02055]
* CUJ90_26190: ABC transporter substrate-binding protein [K02055]
* CUJ90_27190: spermidine/putrescine ABC transporter substrate-binding protein [K02055]
* CUJ90_30640: ABC transporter substrate-binding protein [K02055]
* CUJ90_32205: spermidine/putrescine ABC transporter substrate-binding protein [K02055]
* CUJ90_17560: flagellar transcriptional regulator FlhC [K02402]
* CUJ90_20465: flagellar transcriptional regulator FlhC [K02402]
* CUJ90_17565: flagellar transcriptional regulator FlhD [K02403]
* CUJ90_20460: flagellar transcriptional regulator FlhD [K02403]
* CUJ90_15845: preprotein translocase subunit SecA [K03070; EC 7.4.2.8]
* CUJ90_01525: protein-export chaperone SecB [K03071]
* CUJ90_16820: preprotein translocase subunit SecE [K03073]
* CUJ90_05210: preprotein translocase subunit SecG [K03075]
* CUJ90_16650: preprotein translocase subunit SecY [K03076]
* CUJ90_15735: signal recognition particle protein [K03106; EC 3.6.5.4]
* CUJ90_01715: signal recognition particle-docking protein FtsY [K03110]
* CUJ90_02390: preprotein translocase subunit YajC [K03210]
* CUJ90_18395: membrane protein insertase YidC [K03217]
* CUJ90_19785: two-component sensor histidine kinase [K07645; EC 2.7.13.3]
* CUJ90_20995: peptide ABC transporter ATP-binding protein [K10823]
* ribD (CUJ90_14090): riboflavin biosynthesis protein RibD [K11752; EC 3.5.4.26, 1.1.1.193]
* CUJ90_22005: acyl-homoserine-lactone synthase [K13060; EC 2.3.1.184]
* CUJ90_21470: acyl-homoserine-lactone synthase [K13061; EC 2.3.1.184]
* CUJ90_29865: cyclic di-GMP phosphodiesterase [K14051; EC 3.1.4.52]
* CUJ90_20975: peptide ABC transporter substrate-binding protein [K15580]
* oppB (CUJ90_20980): oligopeptide transporter permease [K15581]
* CUJ90_20985: peptide ABC transporter permease [K15582]
* oppD (CUJ90_20990): ABC transporter ATP-binding protein [K15583]
* CUJ90_07105: RND transporter [K18139]
* CUJ90_11055: MarR family transcriptional regulator [K18139]
* CUJ90_11825: RND transporter [K18139]
* CUJ90_14855: multidrug transporter [K18139]
* CUJ90_18280: RND transporter [K18139]
* CUJ90_22770: hypothetical protein [K18139]
* CUJ90_25260: MarR family transcriptional regulator [K18139]
* CUJ90_26430: fusaric acid resistance protein FusA [K18139]
* CUJ90_27125: multidrug transporter [K18139]
* CUJ90_19945: Ig-like domain repeat protein [K20276]
